MapMan bin: Carbohydrate metabolism > starch metabolism > degradation > maltose metabolism > cytosolic alpha-glucan phosphorylase
Species: Fragaria vesca
Database: MapMan bin assignment (PLAZA 5.0)
Identifier: 3.2.3.5.2
Parent bin: Carbohydrate metabolism > starch metabolism > degradation > maltose metabolism

Genes assigned to this bin (2):
- FvH4_3g37910
- FvH4_3g08650
